Malonyl-CoA biosynthesis in Dyella solisilvae

Class: Lipid metabolism. Proteins placed by automatic annotation (unreviewed entries).

Sub-pathway: malonyl-CoA from acetyl-CoA
Step 1 of 1: biotin carboxylase (EC 6.3.4.14). Genes: accC (DVT68_19205, A0A370K353)
  N(6)-biotinyl-L-lysyl-[protein] + hydrogencarbonate + ATP = N(6)-carboxybiotinyl-L-lysyl-[protein] + ADP + phosphate + H(+) [RHEA:13501]
Step 1 of 1: acetyl-CoA carboxytransferase (EC 2.1.3.15). Genes: accA (DVT68_12365, A0A370K5G9), accD (DVT68_14025, A0A370K840)
  N(6)-carboxybiotinyl-L-lysyl-[protein] + acetyl-CoA = N(6)-biotinyl-L-lysyl-[protein] + malonyl-CoA [RHEA:54728]
